urea cycle

Organism: Oryza rufipogon
Source: OrufipogonCyc enzyme list, placed on PMN pathways by enzyme name (computationally predicted pathway/genome database)

Reactions in order:
1. 2 ATP + hydrogen carbonate + ammonium => 2 ADP + phosphate + carbamoyl phosphate + 2 H+ (EC 6.3.4.16; RXN-13202)
   enzyme: ammonia-dependent carbamoyl-phosphate synthase, encoded by ORUFI02G31240, ORUFI01G22550
2. L-ornithine + carbamoyl phosphate <=> H+ + L-citrulline + phosphate (EC 2.1.3.3; ORNCARBAMTRANSFER-RXN)
   enzyme: ornithine carbamoyltransferase, encoded by ORUFI02G31030
   follows step 5
3. L-aspartate + L-citrulline + ATP => H+ + L-arginino-succinate + diphosphate + AMP (EC 6.3.4.5; ARGSUCCINSYN-RXN)
   enzyme: argininosuccinate synthase, encoded by ORUFI11G11170, ORUFI12G07680
4. L-arginino-succinate => L-arginine + fumarate (EC 4.3.2.1; ARGSUCCINLYA-RXN)
   enzyme: argininosuccinate lyase, encoded by ORUFI03G41130, ORUFI03G15150
5. H2O + L-arginine => urea + L-ornithine (EC 3.5.3.1; ARGINASE-RXN)
   enzyme: arginase, encoded by ORUFI04G00340

Genes (8): ORUFI02G31240, ORUFI01G22550, ORUFI02G31030, ORUFI11G11170, ORUFI12G07680, ORUFI03G41130, ORUFI03G15150, ORUFI04G00340

Identifier: PWY-4984
Synonyms: Krebs ornithine cycle; Krebs-Henseleit cycle
Pathway class: Nitrogen Compound Metabolism
Evidence in the reference record: computational

Summary (from the reference record of this pathway):
General background: L-arginine is an essential protein amino acid which is involved in a variety of vital cellular and developmental functions and is metabolized in several pathways, e.g. in the urea cycle (this pathway). Arginine contributes to the biosynthesis of polyamines (compare superpathway of polyamine biosynthesis), represents a storage and transport form of nitrogen and is a precursor for the formation of the signaling molecule nitric oxide (NO) (see citrulline-nitric oxide cycle) [PMID 13958361]. It has been shown that in plants arginine embodies the highest amount of free amino acid nitrogen which can reach up to 50% in developing seedlings [PMID 16666818]. In this cycle urea is formed from two amino groups stemming from arginine and ammonia. In comparison to ammonia urea is a rather nontoxic compound and may serve as storage compound for recyclable nitrogen. About the pathway: Most but not all enzymes involved in the urea cycle have been characterized in plants. While information about argininosuccinate synthase and carbamoyl phosphate synthase (ammonia) remains sparse the three residual enzymes, ornithine carbamoyltransferase, argininosuccinate lyase and arginase have been distinguished in Arabidopsis thaliana. The cDNA encoding for ornithine carbamoyltransferase (OTC) catalyzing the formation of citrulline has been identified from a T-DNA-tagged mutant [PMID 10561504] and the argininosuccinate lyase, the enzyme that reversibly converts argininosuccinate to arginine and fumarate has been partially purified from Arabidopsis [PMID 17651442]. The last step in the pathway the hydrolyzation of arginine to form ornithine under the liberation of urea is catalyzed by arginase. The enzymatic activity has bee confirmed by functional complementation of an arginase-deficient yeast mutant [PMID 7770544]. Arginase has been localized to mitochondria in soybean [PMID 10787060] which is also expected to be the case for other plants. Therefore arginine must enter the mitochondrion for further metabolization (e.g. arginase), and the resulting ornithine is exported from this organelle indicating the existence of amino acid transporters involved in the pathway. Recently mitochondrial transporters specific for arginine have been found and characterized in Arabidopsis supporting the current view of the pathway [PMID 16730327].
